A KEGG organism pathway
Organism: Pomacea canaliculata (golden apple snail) (Eukaryotes > Animals > other Protostomes > Mollusks)
Genes are placed on KEGG's reference pathway by orthology. The organism may not use every step.

Reaction sequence 1:
Step 1: (6Z,9Z,12Z,15Z,18Z,21Z)-Tetracosahexaenoyl-CoA => (2E,6Z,9Z,12Z,15Z,18Z,21Z)-Tetracosaheptaenoyl-CoA. (6Z,9Z,12Z,15Z,18Z,21Z)-Tetracosahexaenoyl-CoA + Oxygen <=> (2E,6Z,9Z,12Z,15Z,18Z,21Z)-Tetracosaheptaenoyl-CoA + Hydrogen peroxide (R07934, EC 1.3.3.6). Catalysed by acyl-CoA oxidase: 112562531, 112562720, 112562721.
Step 2: (2E,6Z,9Z,12Z,15Z,18Z,21Z)-Tetracosaheptaenoyl-CoA => (3R,6Z,9Z,12Z,15Z,18Z,21Z)-3-Hydroxytetracosahexaenoyl-CoA. (3R,6Z,9Z,12Z,15Z,18Z,21Z)-3-Hydroxytetracosahexaenoyl-CoA <=> (2E,6Z,9Z,12Z,15Z,18Z,21Z)-Tetracosaheptaenoyl-CoA + H2O (R07935, EC 4.2.1.119). Catalysed by (3R)-3-hydroxyacyl-CoA dehydrogenase / 3a,7a,12a-trihydroxy-5b-cholest-24-enoyl-CoA hydratase / enoyl-CoA hydratase 2: 112553906.
Step 3: (3R,6Z,9Z,12Z,15Z,18Z,21Z)-3-Hydroxytetracosahexaenoyl-CoA => (6Z,9Z,12Z,15Z,18Z,21Z)-3-Oxotetracosahexaenoyl-CoA. (3R,6Z,9Z,12Z,15Z,18Z,21Z)-3-Hydroxytetracosahexaenoyl-CoA + NAD+ <=> (6Z,9Z,12Z,15Z,18Z,21Z)-3-Oxotetracosahexaenoyl-CoA + NADH + H+ (R07936, EC 1.1.1.-). Catalysed by (3R)-3-hydroxyacyl-CoA dehydrogenase / 3a,7a,12a-trihydroxy-5b-cholest-24-enoyl-CoA hydratase / enoyl-CoA hydratase 2: 112553906.
Step 4: (6Z,9Z,12Z,15Z,18Z,21Z)-3-Oxotetracosahexaenoyl-CoA => (4Z,7Z,10Z,13Z,16Z,19Z)-Docosahexaenoyl-CoA. (4Z,7Z,10Z,13Z,16Z,19Z)-Docosahexaenoyl-CoA + Acetyl-CoA <=> CoA + (6Z,9Z,12Z,15Z,18Z,21Z)-3-Oxotetracosahexaenoyl-CoA (R07937, EC 2.3.1.16, 2.3.1.176). Catalysed by acetyl-CoA acyltransferase 1: 112564571; sterol carrier protein 2: 112556260, 112573252.
Step 5: New starting compound: (6Z,9Z,12Z,15Z,18Z)-Tetracosapentaenoyl-CoA => (2E,6Z,9Z,12Z,15Z,18Z)-Tetracosahexaenoyl-CoA. (6Z,9Z,12Z,15Z,18Z)-Tetracosapentaenoyl-CoA + Oxygen <=> (2E,6Z,9Z,12Z,15Z,18Z)-Tetracosahexaenoyl-CoA + Hydrogen peroxide (R07950, EC 1.3.3.6). Catalysed by acyl-CoA oxidase: 112562531, 112562720, 112562721.
Step 6: (2E,6Z,9Z,12Z,15Z,18Z)-Tetracosahexaenoyl-CoA => (3R,6Z,9Z,12Z,15Z,18Z)-3-Hydroxytetracosapentaenoyl-CoA. (3R,6Z,9Z,12Z,15Z,18Z)-3-Hydroxytetracosapentaenoyl-CoA <=> (2E,6Z,9Z,12Z,15Z,18Z)-Tetracosahexaenoyl-CoA + H2O (R07951, EC 4.2.1.119). Catalysed by (3R)-3-hydroxyacyl-CoA dehydrogenase / 3a,7a,12a-trihydroxy-5b-cholest-24-enoyl-CoA hydratase / enoyl-CoA hydratase 2: 112553906.
Step 7: (3R,6Z,9Z,12Z,15Z,18Z)-3-Hydroxytetracosapentaenoyl-CoA => (6Z,9Z,12Z,15Z,18Z)-3-Oxotetracosapentaenoyl-CoA. (3R,6Z,9Z,12Z,15Z,18Z)-3-Hydroxytetracosapentaenoyl-CoA + NAD+ <=> (6Z,9Z,12Z,15Z,18Z)-3-Oxotetracosapentaenoyl-CoA + NADH + H+ (R07952, EC 1.1.1.-). Catalysed by (3R)-3-hydroxyacyl-CoA dehydrogenase / 3a,7a,12a-trihydroxy-5b-cholest-24-enoyl-CoA hydratase / enoyl-CoA hydratase 2: 112553906.
Step 8: (6Z,9Z,12Z,15Z,18Z)-3-Oxotetracosapentaenoyl-CoA => (4Z,7Z,10Z,13Z,16Z)-Docosapentaenoyl-CoA. (4Z,7Z,10Z,13Z,16Z)-Docosapentaenoyl-CoA + Acetyl-CoA <=> CoA + (6Z,9Z,12Z,15Z,18Z)-3-Oxotetracosapentaenoyl-CoA (R07953, EC 2.3.1.16, 2.3.1.176). Catalysed by acetyl-CoA acyltransferase 1: 112564571; sterol carrier protein 2: 112556260, 112573252.

Further reactions:
- Palmitoyl-CoA => 3-Oxostearoyl-CoA + CO2 + CoA. Malonyl-CoA + Palmitoyl-CoA <=> 3-Oxostearoyl-CoA + CoA + CO2 (R07758, EC 2.3.1.199). Catalysed by elongation of very long chain fatty acids protein 6: 112559198.
- 3-Oxostearoyl-CoA + NADPH + H+ => NADP+ + 3-Hydroxyoctadecanoyl-CoA. 3-Oxostearoyl-CoA + NADPH + H+ <=> 3-Hydroxyoctadecanoyl-CoA + NADP+ (R07759, EC 1.1.1.330). Catalysed by 17beta-estradiol 17-dehydrogenase / very-long-chain 3-oxoacyl-CoA reductase: 112558929.
- 3-Hydroxyoctadecanoyl-CoA => (2E)-Octadecenoyl-CoA. 3-Hydroxyoctadecanoyl-CoA <=> (2E)-Octadecenoyl-CoA + H2O (R07760, EC 4.2.1.134). Catalysed by very-long-chain (3R)-3-hydroxyacyl-CoA dehydratase: 112562355, 112554354.
- NADPH + H+ + (2E)-Octadecenoyl-CoA => Stearoyl-CoA. (2E)-Octadecenoyl-CoA + NADPH + H+ <=> Stearoyl-CoA + NADP+ (R07761, EC 1.3.1.93). Catalysed by very-long-chain enoyl-CoA reductase: 112573754.
- Stearoyl-CoA => Oleoyl-CoA. Stearoyl-CoA + 2 Ferrocytochrome b5 + Oxygen + 2 H+ <=> Oleoyl-CoA + 2 Ferricytochrome b5 + 2 H2O (R02222, EC 1.14.19.1). Catalysed by stearoyl-CoA desaturase (Delta-9 desaturase): 112575010.
- Linoleoyl-CoA => gamma-Linolenoyl-CoA. Linoleoyl-CoA + 2 Ferrocytochrome b5 + Oxygen + 2 H+ <=> gamma-Linolenoyl-CoA + 2 Ferricytochrome b5 + 2 H2O (R03814, EC 1.14.19.3). Catalysed by acyl-CoA 6-desaturase (Delta-6 desaturase): 112566738, 112556233.
- (9Z,12Z,15Z)-Octadecatrienoyl-CoA => (6Z,9Z,12Z,15Z)-Octadecatetraenoyl-CoA. (9Z,12Z,15Z)-Octadecatrienoyl-CoA + 2 Ferrocytochrome b5 + Oxygen + 2 H+ <=> (6Z,9Z,12Z,15Z)-Octadecatetraenoyl-CoA + 2 Ferricytochrome b5 + 2 H2O (R07933, EC 1.14.19.3). Catalysed by acyl-CoA 6-desaturase (Delta-6 desaturase): 112566738, 112556233.
- Oleoyl-CoA => (6Z,9Z)-Octadecadienoyl-CoA. Oleoyl-CoA + 2 Ferrocytochrome b5 + Oxygen + 2 H+ <=> (6Z,9Z)-Octadecadienoyl-CoA + 2 Ferricytochrome b5 + 2 H2O (R12167, EC 1.14.19.3). Catalysed by acyl-CoA 6-desaturase (Delta-6 desaturase): 112566738, 112556233.
- (9Z,12Z,15Z,18Z,21Z)-Tetracosapentaenoyl-CoA => (6Z,9Z,12Z,15Z,18Z,21Z)-Tetracosahexaenoyl-CoA. (9Z,12Z,15Z,18Z,21Z)-Tetracosapentaenoyl-CoA + 2 Ferrocytochrome b5 + Oxygen + 2 H+ <=> (6Z,9Z,12Z,15Z,18Z,21Z)-Tetracosahexaenoyl-CoA + 2 Ferricytochrome b5 + 2 H2O (R11110, EC 1.14.19.3). Catalysed by acyl-CoA 6-desaturase (Delta-6 desaturase): 112566738, 112556233.
- (9Z,12Z,15Z,18Z)-Tetracosatetraenoyl-CoA => (6Z,9Z,12Z,15Z,18Z)-Tetracosapentaenoyl-CoA. (9Z,12Z,15Z,18Z)-Tetracosatetraenoyl-CoA + 2 Ferrocytochrome b5 + Oxygen + 2 H+ <=> (6Z,9Z,12Z,15Z,18Z)-Tetracosapentaenoyl-CoA + 2 Ferricytochrome b5 + 2 H2O (R11111, EC 1.14.19.3). Catalysed by acyl-CoA 6-desaturase (Delta-6 desaturase): 112566738, 112556233.
- Icosenoyl-CoA => (8Z,11Z)-Icosadienoyl-CoA. Icosenoyl-CoA + 2 Ferrocytochrome b5 + Oxygen + 2 H+ <=> (8Z,11Z)-Icosadienoyl-CoA + 2 Ferricytochrome b5 + 2 H2O (R12168, EC 1.14.19.3). Catalysed by acyl-CoA 6-desaturase (Delta-6 desaturase): 112566738, 112556233.
- (8Z,11Z)-Icosadienoyl-CoA => (5Z,8Z,11Z)-Icosatrienoyl-CoA. (8Z,11Z)-Icosadienoyl-CoA + 2 Ferrocytochrome b5 + Oxygen + 2 H+ <=> (5Z,8Z,11Z)-Icosatrienoyl-CoA + 2 Ferricytochrome b5 + 2 H2O (R12169, EC 1.14.19.44). Catalysed by acyl-CoA (8-3)-desaturase (Delta-5 desaturase): 112557826.
- (11Z,14Z,17Z)-Icosatrienoyl-CoA => (8Z,11Z,14Z,17Z)-Icosatetraenoyl-CoA. (11Z,14Z,17Z)-Icosatrienoyl-CoA + 2 Ferrocytochrome b5 + Oxygen + 2 H+ <=> (8Z,11Z,14Z,17Z)-Icosatetraenoyl-CoA + 2 Ferricytochrome b5 + 2 H2O (R12170, EC 1.14.19.3). Catalysed by acyl-CoA 6-desaturase (Delta-6 desaturase): 112566738, 112556233.
- (8Z,11Z,14Z,17Z)-Icosatetraenoyl-CoA => (5Z,8Z,11Z,14Z,17Z)-Icosapentaenoyl-CoA. (8Z,11Z,14Z,17Z)-Icosatetraenoyl-CoA + 2 Ferrocytochrome b5 + Oxygen + 2 H+ <=> (5Z,8Z,11Z,14Z,17Z)-Icosapentaenoyl-CoA + 2 Ferricytochrome b5 + 2 H2O (R11060, EC 1.14.19.44). Catalysed by acyl-CoA (8-3)-desaturase (Delta-5 desaturase): 112557826.
- (11Z,14Z)-Icosadienoyl-CoA => 8,11,14-Eicosatrienoyl-CoA. (11Z,14Z)-Icosadienoyl-CoA + 2 Ferrocytochrome b5 + Oxygen + 2 H+ <=> 8,11,14-Eicosatrienoyl-CoA + 2 Ferricytochrome b5 + 2 H2O (R12171, EC 1.14.19.3). Catalysed by acyl-CoA 6-desaturase (Delta-6 desaturase): 112566738, 112556233.
- 8,11,14-Eicosatrienoyl-CoA => Arachidonyl-CoA. 8,11,14-Eicosatrienoyl-CoA + 2 Ferrocytochrome b5 + Oxygen + 2 H+ <=> Arachidonyl-CoA + 2 Ferricytochrome b5 + 2 H2O (R11059, EC 1.14.19.44). Catalysed by acyl-CoA (8-3)-desaturase (Delta-5 desaturase): 112557826.
- Palmitoyl-CoA => Sapienoyl-CoA. Palmitoyl-CoA + 2 Ferrocytochrome b5 + Oxygen + 2 H+ <=> Sapienoyl-CoA + 2 Ferricytochrome b5 + 2 H2O (R12172, EC 1.14.19.3). Catalysed by acyl-CoA 6-desaturase (Delta-6 desaturase): 112566738, 112556233.
- Palmitoyl-CoA => Palmitoleoyl-CoA. Palmitoyl-CoA + 2 Ferrocytochrome b5 + Oxygen + 2 H+ <=> Palmitoleoyl-CoA + 2 Ferricytochrome b5 + 2 H2O (R12173, EC 1.14.19.1). Catalysed by stearoyl-CoA desaturase (Delta-9 desaturase): 112575010.

Other genes on the map:
- 112573888: elongation of very long chain fatty acids protein 2-like [K10205; EC 2.3.1.199]
- 112573626: elongation of very long chain fatty acids protein 4-like [K10249; EC 2.3.1.199]
- 112573450: elongation of very long chain fatty acids protein 4-like [K10249; EC 2.3.1.199]
- 112573605: elongation of very long chain fatty acids protein 4-like isoform X1 [K10249; EC 2.3.1.199]
- 112558670: elongation of very long chain fatty acids protein 4-like isoform X1 [K10249; EC 2.3.1.199]
- 112558671: elongation of very long chain fatty acids protein 7-like isoform X1 [K10249; EC 2.3.1.199]
- 112573795: elongation of very long chain fatty acids protein 4-like [K10249; EC 2.3.1.199]
- 112573733: elongation of very long chain fatty acids protein AAEL008004-like [K10250; EC 2.3.1.199]
- 112570289: bile acid-CoA:amino acid N-acyltransferase-like [K00659; EC 2.3.1.65, 3.1.2.27, 3.1.2.2]
- 112570277: bile acid-CoA:amino acid N-acyltransferase-like [K00659; EC 2.3.1.65, 3.1.2.27, 3.1.2.2]
- 112570596: acyl-coenzyme [K00659; EC 2.3.1.65, 3.1.2.27, 3.1.2.2]

Compounds on the reference map, across all species:
Palmitoyl-CoA; Arachidonate; Hexadecanoic acid; Stearoyl-CoA; Oleoyl-CoA; (9Z)-Octadecenoic acid; Oleoyl-[acyl-carrier protein]; Octadecanoic acid; Linoleate; Eicosanoyl-CoA; Linoleoyl-CoA; Arachidonyl-CoA; gamma-Linolenoyl-CoA; Dihomo-gamma-linolenate; 8,11,14-Eicosatrienoyl-CoA; Octadecanoyl-[acyl-carrier protein]; Hexadecanoyl-[acp]; Icosanoic acid; (6Z,9Z,12Z)-Octadecatrienoic acid; (9Z,12Z,15Z)-Octadecatrienoic acid; (5Z,8Z,11Z,14Z,17Z)-Icosapentaenoic acid; (4Z,7Z,10Z,13Z,16Z,19Z)-Docosahexaenoic acid; Docosanoic acid; Erucic acid; Tetracosanoic acid; (15Z)-Tetracosenoic acid; Linoleoyl-[acyl-carrier protein]; alpha-Linolenoyl-ACP; (9Z,12Z,15Z)-Octadecatrienoyl-CoA; (6Z,9Z,12Z,15Z)-Octadecatetraenoyl-CoA; (8Z,11Z,14Z,17Z)-Icosatetraenoyl-CoA; (5Z,8Z,11Z,14Z,17Z)-Icosapentaenoyl-CoA; (7Z,10Z,13Z,16Z,19Z)-Docosapentaenoyl-CoA; (9Z,12Z,15Z,18Z,21Z)-Tetracosapentaenoyl-CoA; (6Z,9Z,12Z,15Z,18Z,21Z)-Tetracosahexaenoyl-CoA; (4Z,7Z,10Z,13Z,16Z,19Z)-Docosahexaenoyl-CoA; (7Z,10Z,13Z,16Z)-Docosatetraenoyl-CoA; (9Z,12Z,15Z,18Z)-Tetracosatetraenoyl-CoA; (6Z,9Z,12Z,15Z,18Z)-Tetracosapentaenoyl-CoA; (4Z,7Z,10Z,13Z,16Z)-Docosapentaenoyl-CoA; (11Z,14Z,17Z)-Icosatrienoyl-CoA; (11Z,14Z)-Icosadienoyl-CoA; (7Z,10Z,13Z,16Z,19Z)-Docosapentaenoic acid; Icosatrienoic acid; Icosadienoic acid; Icosenoic acid; Adrenic acid; Docosanoyl-CoA; Tetracosanoyl-CoA; Icosenoyl-CoA; Docosenoyl-CoA; Tetracosenoyl-CoA; (13Z,16Z)-Docosadienoic acid; (13Z,16Z)-Docosadienoyl-CoA; Ximenoyl-CoA; Palmitoleoyl-CoA; Cerotoyl-CoA; Montanoyl-CoA; (6Z,9Z)-Octadecadienoyl-CoA; (8Z,11Z)-Icosadienoyl-CoA; (5Z,8Z,11Z)-Icosatrienoyl-CoA; (7Z,10Z,13Z)-Docosatrienoyl-CoA; Sapienoyl-CoA; cis-Vaccenoyl-CoA; Paullinoyl-CoA; (11Z,14Z,17Z,20Z,23Z)-Hexacosapentaenoyl-CoA; (13Z,16Z,19Z,22Z,25Z)-Octacosapentaenoyl-CoA; (8Z,11Z,14Z,17Z,20Z,23Z)-Hexacosahexaenoyl-CoA; (10Z,13Z,16Z,19Z,22Z,25Z)-Octacosahexaenoyl-CoA; (11Z,14Z,17Z,20Z)-Hexacosatetraenoyl-CoA; (13Z,16Z,19Z,22Z)-Octacosatetraenoyl-CoA; (8Z,11Z,14Z,17Z,20Z)-Hexacosapentaenoyl-CoA; (10Z,13Z,16Z,19Z,22Z)-Octacosapentaenoyl-CoA; (6Z,9Z)-Hexadecadienoyl-CoA

This pathway is Biosynthesis of unsaturated fatty acids - Pomacea canaliculata (golden apple snail).
KEGG pathway pcan01040
Class: Metabolism > Lipid metabolism

Modules complete in this genome:
- Fatty acid elongation in endoplasmic reticulum (M00415)
- beta-Oxidation, peroxisome, VLCFA (M00861)
